PHAs Metabolism in Sphingobium lactosutens DS20
Subsystem of EMBL GEMs Sphingobium lactosutens DS20, a genome-scale metabolic model of Sphingobium lactosutens DS20. It holds 14 reactions and 2 genes.
The model file names no subsystems; reactions are grouped by the subsystem or pathway that their identifiers have in BiGG, VMH, KEGG or MetaCyc, so a group may be only a fragment of its pathway.

reaction | equation | compartment | EC | gene rule | PMID
DPHAPC100 | CoA + C10:0-Medium-chain length Polyhydroxyalkanoate. -> (R)-Hydroxydecanoyl-CoA + Medium-chain length Polyhydroxyalkanoate growing. | cytosol | - | WP_021227688.1 | -
PHAPC100 | (R)-Hydroxydecanoyl-CoA + Medium-chain length Polyhydroxyalkanoate growing. -> CoA + C10:0-Medium-chain length Polyhydroxyalkanoate. | cytosol | - | WP_031298892.1 | -
PHAPC120 | (R)-3-Hydroxydodecanoyl-CoA + Medium-chain length Polyhydroxyalkanoate growing. -> CoA + C12:0-Medium-chain length Polyhydroxyalkanoate. | cytosol | - | WP_031298892.1 | -
DPHAPC120 | CoA + C12:0-Medium-chain length Polyhydroxyalkanoate. -> (R)-3-Hydroxydodecanoyl-CoA + Medium-chain length Polyhydroxyalkanoate growing. | cytosol | - | WP_021227688.1 | -
PHAPC121 | (R)-Hydroxydodecanoyl-5-en-CoA + Medium-chain length Polyhydroxyalkanoate growing. -> CoA + C12:1-Medium-chain length Polyhydroxyalkanoate. | cytosol | - | WP_031298892.1 | -
DPHAPC121 | CoA + C12:1-Medium-chain length Polyhydroxyalkanoate. -> (R)-Hydroxydodecanoyl-5-en-CoA + Medium-chain length Polyhydroxyalkanoate growing. | cytosol | - | WP_021227688.1 | -
PHAPC140 | (R)-3-hydroxytetradecanoyl-coa + Medium-chain length Polyhydroxyalkanoate growing. -> CoA + C14:0-Medium-chain length Polyhydroxyalkanoate. | cytosol | - | WP_031298892.1 | -
DPHAPC140 | CoA + C14:0-Medium-chain length Polyhydroxyalkanoate. -> (R)-3-hydroxytetradecanoyl-coa + Medium-chain length Polyhydroxyalkanoate growing. | cytosol | - | WP_021227688.1 | -
PHAPC141 | (R)-3-hydroxy-cis-myristol-7-eoyl-CoA + Medium-chain length Polyhydroxyalkanoate growing. -> CoA + C14:1-Medium-chain length Polyhydroxyalkanoate. | cytosol | - | WP_031298892.1 | -
DPHAPC141 | CoA + C14:1-Medium-chain length Polyhydroxyalkanoate. -> (R)-3-hydroxy-cis-myristol-7-eoyl-CoA + Medium-chain length Polyhydroxyalkanoate growing. | cytosol | - | WP_021227688.1 | -
PHAPC60 | (R)-Hydroxyhexanoyl-CoA + Medium-chain length Polyhydroxyalkanoate growing. -> CoA + C6:0-Medium-chain length Polyhydroxyalkanoate | cytosol | - | WP_031298892.1 | -
DPHAPC60 | CoA + C6:0-Medium-chain length Polyhydroxyalkanoate -> (R)-Hydroxyhexanoyl-CoA + Medium-chain length Polyhydroxyalkanoate growing. | cytosol | - | WP_021227688.1 | -
PHAPC80 | (R)-Hydroxyoctanoyl-CoA + Medium-chain length Polyhydroxyalkanoate growing. -> CoA + C8:0-Medium-chain length Polyhydroxyalkanoate. | cytosol | - | WP_031298892.1 | -
DPHAPC80 | CoA + C8:0-Medium-chain length Polyhydroxyalkanoate. -> (R)-Hydroxyoctanoyl-CoA + Medium-chain length Polyhydroxyalkanoate growing. | cytosol | - | WP_021227688.1 | -